Organism: Geobacillus genomosp. 3. Proteins placed by automatic annotation (unreviewed entries).

Sub-pathway: D-glyceraldehyde 3-phosphate and beta-D-fructose 6-phosphate from D-ribose 5-phosphate and D-xylulose 5-phosphate (non-oxidative stage)
Step 2 of 3: transaldolase (EC 2.2.1.2). Genes: tal (M493_17710, S5ZJI7)
  D-sedoheptulose 7-phosphate + D-glyceraldehyde 3-phosphate = D-erythrose 4-phosphate + beta-D-fructose 6-phosphate [RHEA:17053]

Sub-pathway: D-ribulose 5-phosphate from D-glucose 6-phosphate (oxidative stage)
Step 1 of 3: glucose-6-phosphate dehydrogenase (NADP(+)) (EC 1.1.1.49); glucose-6-phosphate dehydrogenase [NAD(P)(+)] (EC 1.1.1.363). Genes: zwf (M493_16785, S5ZST2), zwf (M493_12015, S5ZZC9)
  D-glucose 6-phosphate + NADP(+) = 6-phospho-D-glucono-1,5-lactone + NADPH + H(+) [RHEA:15841]
Step 3 of 3: phosphogluconate dehydrogenase (NADP(+)-dependent, decarboxylating) (EC 1.1.1.44). Genes: M493_12045 (S6A2Y3)
  6-phospho-D-gluconate + NADP(+) = D-ribulose 5-phosphate + CO2 + NADPH [RHEA:10116]

Pathway: pentose phosphate pathway (carbohydrate degradation) in Geobacillus genomosp. 3.
